Pathway: GABAergic synapse - Lemur catta (Ring-tailed lemur)
KEGG pathway lcat04727
Organism: Lemur catta (Ring-tailed lemur) (Eukaryotes > Animals > Mammals > Primates)
The steps and any description are KEGG's general ones. This genome's genes are matched to them by orthology.
Class: Organismal Systems > Nervous system

Gamma aminobutyric acid (GABA) is the most abundant inhibitory neurotransmitter in the mammalian central nervous system (CNS). When released in the synaptic cleft, GABA binds to three major classes of receptors: GABAA, GABAB, and GABAC receptors. GABAA and GABAC receptors are ionotropic and mediate fast GABA responses by triggering chloride channel openings, while GABAB receptors are metabotropic and mediate slower GABA responses by activating G-proteins and influencing second messenger systems. GABAA receptors, the major sites for fast inhibitory neurotransmission in the CNS, are regulated by phosphorylation mechanisms, affecting both their functional properties and their cell surface mobility and trafficking. GABA release by the presynaptic terminal is negatively regulated by GABAB autoreceptors, and is cleared from the extracellular space by GABA transporters (GATs) located either on the presynaptic terminal or neighboring glial cells.

## Interactions and regulation (reference wiring, genes placed by orthology)
Key: -> activation, -| inhibition, => induced expression, =| repressed expression, --- binding, -+- dissociation, ..> indirect effect, -/- lost interaction, ... state change.
TRAK2 --- GABRA2 group (GABRA2, GABRA4, GABRA3, GABRA1, GABRA6, GABRA5, GABRB1, GABRB2, GABRB3, GABRD, GABRE, GABRG1, GABRG2, GABRG3, GABRP, GABRQ)
GABRA2 group --- PLCL1
GABRA2 group --- HAP1
GABARAPL2/GABARAPL1/GABARAP --- GABRA2 group
GABRA2 group --- NSF
4-Aminobutanoate -> GABBR1/GABBR2; GABRA2 group; GABRR1/GABRR2/GABRR3
GABBR1/GABBR2 -> GNAI2 group (GNAI2, GNAI3, GNAI1, GNAO1, GNB1, GNB2, GNB3, GNB4, GNB5, GNG3, GNG4, GNG7, GNG8, GNG10, GNG11, GNG12, GNG14, GNG13, GNGT1, GNGT2, 123648542 [GNG5])
GNAI2 group -| ADCY1 group (ADCY1, ADCY2, ADCY3, ADCY4, ADCY5, ADCY6, ADCY7, ADCY8, ADCY9); CACNA1A/CACNA1B
ADCY1 group -> 3',5'-Cyclic AMP
3',5'-Cyclic AMP -> PRKACB/PRKACA
GABRA2 group --- GPHN
GNAI2 group -> KCNJ6
GNAI2 group -| CACNA1A group (CACNA1A, CACNA1B, CACNA1C, CACNA1D, CACNA1F, CACNA1S)

## Genes
NSF (123620562): vesicle-fusing ATPase [K06027; EC 3.6.4.6]
GNGT2 (123620748): guanine nucleotide-binding protein G(I)/G(S)/G(O) subunit gamma-T2 [K04549]
HAP1 (123620934): huntingtin-associated protein 1 isoform X1 [K04647]
PRKCA (123621118): protein kinase C alpha type isoform X1 [K02677; EC 2.7.11.13]
123621729: glutamate decarboxylase 1-like [K01580; EC 4.1.1.15]
SLC32A1 (123622335): vesicular inhibitory amino acid transporter [K15015]
SRC (123622361): proto-oncogene tyrosine-protein kinase Src [K05704; EC 2.7.10.2]
SLC12A5 (123622568): solute carrier family 12 member 5 isoform X1 [K23967]
GNB5 (123622795): guanine nucleotide-binding protein subunit beta-5 [K04539]
CACNA1D (123623167): voltage-dependent L-type calcium channel subunit alpha-1D [K04851]
GNAI2 (123623249): guanine nucleotide-binding protein G(i) subunit alpha-2 [K04630]
SLC38A3 (123623250): sodium-coupled neutral amino acid transporter 3 [K13576]
GNG8 (123623917): guanine nucleotide-binding protein G(I)/G(S)/G(O) subunit gamma-8 [K04544]
GABRG1 (123624085): gamma-aminobutyric acid receptor subunit gamma-1 [K05186]
PRKCG (123624654): LOW QUALITY PROTEIN: protein kinase C gamma type [K19663; EC 2.7.11.13]
GABRB1 (123624805): LOW QUALITY PROTEIN: gamma-aminobutyric acid receptor subunit beta-1 [K05181]
GABRA2 (123624857): gamma-aminobutyric acid receptor subunit alpha-2 isoform X1 [K05175]
GABRA4 (123624869): gamma-aminobutyric acid receptor subunit alpha-4 [K05175]
GNAO1 (123625313): guanine nucleotide-binding protein G(o) subunit alpha isoform X1 [K04534]
GABARAPL2 (123625419): gamma-aminobutyric acid receptor-associated protein-like 2 [K08341]
ADCY7 (123625466): adenylate cyclase type 7 isoform X1 [K08047; EC 4.6.1.1]
GAD2 (123626227): glutamate decarboxylase 2 [K01580; EC 4.1.1.15]
CACNA1S (123626819): voltage-dependent L-type calcium channel subunit alpha-1S [K04857]
GLUL (123626908): glutamine synthetase [K01915; EC 6.3.1.2]
GNG4 (123627584): guanine nucleotide-binding protein G(I)/G(S)/G(O) subunit gamma-4 [K04541]
SLC38A5 (123628349): sodium-coupled neutral amino acid transporter 5 isoform X1 [K14992]
GABRQ (123628685): gamma-aminobutyric acid receptor subunit theta [K05192]
GABRA3 (123628686): gamma-aminobutyric acid receptor subunit alpha-3 isoform X1 [K05175]
GABRE (123628692): gamma-aminobutyric acid receptor subunit epsilon [K05185]
CACNA1F (123628833): voltage-dependent L-type calcium channel subunit alpha-1F isoform X1 [K04853]
GNB4 (123630284): guanine nucleotide-binding protein subunit beta-4 [K04538]
ADCY5 (123630472): adenylate cyclase type 5 isoform X1 [K08045; EC 4.6.1.1]
KCNJ6 (123630738): G protein-activated inward rectifier potassium channel 2 [K05000]
GNG13 (123631427): guanine nucleotide-binding protein G(I)/G(S)/G(O) subunit gamma-13 [K04547]
GNB2 (123631640): guanine nucleotide-binding protein G(I)/G(S)/G(T) subunit beta-2 [K04537]
ADCY9 (123632319): adenylate cyclase type 9 isoform X1 [K08049; EC 4.6.1.1]
ABAT (123632357): 4-aminobutyrate aminotransferase, mitochondrial [K13524; EC 2.6.1.19, 2.6.1.22]
PRKCB (123632490): protein kinase C beta type isoform X1 [K19662; EC 2.7.11.13]
GABBR1 (123632808): gamma-aminobutyric acid type B receptor subunit 1 isoform X1 [K04615]
GABRR1 (123633062): gamma-aminobutyric acid receptor subunit rho-1 isoform X1 [K05190]
GABRR2 (123633064): gamma-aminobutyric acid receptor subunit rho-2 [K05190]
GNG7 (123633190): guanine nucleotide-binding protein G(I)/G(S)/G(O) subunit gamma-7 [K04543]
GABRD (123634750): gamma-aminobutyric acid receptor subunit delta [K05184]
GNAI3 (123635002): guanine nucleotide-binding protein G(i) subunit alpha-3 [K04630]
PRKACB (123635476): cAMP-dependent protein kinase catalytic subunit beta isoform X1 [K04345; EC 2.7.11.11]
GNG12 (123635536): guanine nucleotide-binding protein G(I)/G(S)/G(O) subunit gamma-12 [K04347]
GNB1 (123636000): guanine nucleotide-binding protein G(I)/G(S)/G(T) subunit beta-1 [K04536]
ADCY3 (123636670): adenylate cyclase type 3 [K08043; EC 4.6.1.1]
GNG14 (123637148): LOW QUALITY PROTEIN: putative guanine nucleotide-binding protein G(I)/G(S)/G(O) subunit gamma-14 [K04347]
CACNA1A (123637429): voltage-dependent P/Q-type calcium channel subunit alpha-1A isoform X1 [K04344]
PRKACA (123637748): cAMP-dependent protein kinase catalytic subunit alpha isoform X1 [K04345; EC 2.7.11.11]
GABRP (123637968): gamma-aminobutyric acid receptor subunit pi [K05189]
GABRG2 (123637995): gamma-aminobutyric acid receptor subunit gamma-2 isoform X1 [K05186]
GABRA1 (123637997): gamma-aminobutyric acid receptor subunit alpha-1 [K05175]
GABRB2 (123637998): gamma-aminobutyric acid receptor subunit beta-2 isoform X1 [K05181]
GABRA6 (123638879): gamma-aminobutyric acid receptor subunit alpha-6 [K05175]
SLC6A1 (123638902): sodium- and chloride-dependent GABA transporter 1 [K05034]
GLS2 (123639638): glutaminase liver isoform, mitochondrial isoform X1 [K01425; EC 3.5.1.2]
SLC38A2 (123639826): sodium-coupled neutral amino acid transporter 2 [K14207]
SLC38A1 (123639827): sodium-coupled neutral amino acid transporter 1 [K14990]
GABARAPL1 (123640016): gamma-aminobutyric acid receptor-associated protein-like 1 [K08341]
GNB3 (123640104): guanine nucleotide-binding protein G(I)/G(S)/G(T) subunit beta-3 [K07825]
CACNA1C (123640189): voltage-dependent L-type calcium channel subunit alpha-1C isoform X1 [K04850]
SLC6A13 (123640210): sodium- and chloride-dependent GABA transporter 2 isoform X1 [K05046]
SLC6A12 (123640211): sodium- and chloride-dependent betaine transporter [K05045]
ADCY6 (123640442): adenylate cyclase type 6 isoform X1 [K08046; EC 4.6.1.1]
GNG3 (123641343): guanine nucleotide-binding protein G(I)/G(S)/G(O) subunit gamma-3 [K04540]
GABRR3 (123642471): gamma-aminobutyric acid receptor subunit rho-3 [K05190]
PLCL1 (123643332): LOW QUALITY PROTEIN: inactive phospholipase C-like protein 1 [K15375]
GLS (123643620): glutaminase kidney isoform, mitochondrial isoform X1 [K01425; EC 3.5.1.2]
TRAK2 (123643892): trafficking kinesin-binding protein 2 [K15374]
ADCY8 (123644339): adenylate cyclase type 8 isoform X1 [K08048; EC 4.6.1.1]
GABRG3 (123644398): gamma-aminobutyric acid receptor subunit gamma-3 [K05186]
GABRB3 (123644640): gamma-aminobutyric acid receptor subunit beta-3 isoform X1 [K05181]
GABRA5 (123645191): gamma-aminobutyric acid receptor subunit alpha-5 [K05175]
CACNA1B (123646347): voltage-dependent N-type calcium channel subunit alpha-1B isoform X1 [K04849]
GNG10 (123646542): guanine nucleotide-binding protein G(I)/G(S)/G(O) subunit gamma-10 isoform X1 [K04545]
GABBR2 (123646636): gamma-aminobutyric acid type B receptor subunit 2 [K04615]
GNAI1 (123647150): guanine nucleotide-binding protein G(i) subunit alpha-1 [K04630]
GNGT1 (123647151): guanine nucleotide-binding protein G(T) subunit gamma-T1 [K04548]
ADCY1 (123647256): adenylate cyclase type 1 [K08041; EC 4.6.1.1]
GNG11 (123647376): guanine nucleotide-binding protein G(I)/G(S)/G(O) subunit gamma-11 [K04546]
GPHN (123647727): gephyrin isoform X1 [K15376; EC 2.10.1.1, 2.7.7.75]
ADCY2 (123648063): adenylate cyclase type 2 [K08042; EC 4.6.1.1]
123648542: guanine nucleotide-binding protein G(I)/G(S)/G(O) subunit gamma-5-like [K04542]
ADCY4 (123650680): adenylate cyclase type 4 isoform X1 [K08044; EC 4.6.1.1]
GABARAP (123650859): gamma-aminobutyric acid receptor-associated protein [K08341]

## Compounds on the reference map, across all species
L-Glutamate; 2-Oxoglutarate; Succinate; L-Glutamine; Calcium cation; Potassium cation; 4-Aminobutanoate; 3',5'-Cyclic AMP; Cl-

## Related pathways
Citrate cycle (TCA cycle); Alanine, aspartate and glutamate metabolism; Endocytosis; Synaptic vesicle cycle
